Organism: Zea mays
Source: PlantRegMap
Method: promoter motif matches that lie in conserved elements or pass the FunTFBS conservation filter

Targets with a functional binding site (FunTFBS) (18):
GRMZM2G014994, GRMZM2G041125, GRMZM2G000973, GRMZM2G079908, GRMZM2G147534, GRMZM2G033931, GRMZM2G360081, GRMZM2G096602, GRMZM2G384780, GRMZM2G329645, GRMZM2G080767, GRMZM2G126745, GRMZM2G398107, GRMZM2G062009, GRMZM2G062524, GRMZM2G042738, GRMZM2G361501, GRMZM2G087245

Targets with a motif in a conserved element (85):
GRMZM2G099467, GRMZM2G145300, GRMZM2G024264, GRMZM2G393453, GRMZM2G306806, GRMZM2G058690, GRMZM2G019187, GRMZM2G023194, MIR399d, GRMZM2G090419, GRMZM2G093096, GRMZM2G142057, GRMZM2G178958, GRMZM2G704333, GRMZM5G873929, GRMZM2G551402, GRMZM2G063276, GRMZM2G057891, GRMZM2G013657, GRMZM2G379577, GRMZM2G102497, GRMZM5G841101, GRMZM2G048294, GRMZM2G014788, GRMZM2G145958,
PPR10, GRMZM2G025302, GRMZM2G175140, GRMZM2G480106, GRMZM2G040247, GRMZM2G072488, GRMZM2G173734, GRMZM2G076841, GRMZM2G001713, GRMZM2G458665, GRMZM2G512616, GRMZM2G137984, GRMZM2G048904, GRMZM2G035636, GRMZM2G439448, GRMZM2G409093, GRMZM2G166281, GRMZM2G159034, GRMZM2G029518, GRMZM2G070664, GRMZM2G140339, GRMZM2G043724, GRMZM2G139349, GRMZM2G032628, GRMZM2G000645,
GRMZM2G456147, GRMZM2G311822, GRMZM2G138067, GRMZM2G010823, GRMZM2G348909, GRMZM2G087635, GRMZM2G061465, GRMZM2G375984, GRMZM2G476685, GRMZM2G025488, GRMZM5G833366, GRMZM5G862540, GRMZM5G891739, AC216067.3_FG002, GRMZM2G032143, GRMZM2G107499, pco103560(319), GRMZM2G156952, GRMZM5G845682, GRMZM2G108865, GRMZM2G032865, GRMZM2G422671, GRMZM2G452142, GRMZM2G348452, AC233901.1_FG005,
GRMZM2G086553, GRMZM2G125414, GRMZM2G330095, GRMZM2G173251, GRMZM2G440221, GRMZM2G143998, GRMZM2G148624, GRMZM2G075320, GRMZM2G166661, GRMZM2G355343

Regulon: GRMZM2G325850 targets
Family: GATA
